LPS lipid A biosynthesis in Xylanibacter ruminicola 23

Class: Bacterial outer membrane biogenesis. Proteins placed by automatic annotation (unreviewed entries).

Member: UDP-3-O-(3-hydroxymyristoyl)glucosamine N-acyltransferase (EC 2.3.1.191). Genes: lpxD (PRU_0708, D5EYL9)
  a UDP-3-O-[(3R)-3-hydroxyacyl]-alpha-D-glucosamine + a (3R)-hydroxyacyl-[ACP] = a UDP-2-N,3-O-bis[(3R)-3-hydroxyacyl]-alpha-D-glucosamine + holo-[ACP] + H(+) [RHEA:53836]
